Nicotinate and nicotinamide metabolism - Anaerocellum diazotrophicum
KEGG pathway cdia00760
Organism: Anaerocellum diazotrophicum (Prokaryotes > Bacteria > other Bacillota > Caldicellulosiruptor)
Projected from a reference pathway through KEGG orthologs, so not all of it need apply to this organism.
Only part of this genome's gene assignments is listed here.
Class: Metabolism > Metabolism of cofactors and vitamins

NAD biosynthesis, aspartate => quinolinate => NAD (module M00115, complete in this genome):
1. L-Aspartate => Iminoaspartate. L-Aspartate + Oxygen <=> Iminoaspartate + Hydrogen peroxide (R00481, EC 1.4.3.16). Catalysed by L-aspartate oxidase: CaldiYA01_12940.
2. Iminoaspartate => Quinolinate. Quinolinate + 2 H2O + Orthophosphate <=> Iminoaspartate + Glycerone phosphate (R04292, EC 2.5.1.72). Catalysed by quinolinate synthase: nadA (CaldiYA01_12950).
3. Quinolinate => Nicotinate D-ribonucleotide. Nicotinate D-ribonucleotide + Diphosphate + CO2 <=> Quinolinate + 5-Phospho-alpha-D-ribose 1-diphosphate (R03348, EC 2.4.2.19). Catalysed by nicotinate-nucleotide pyrophosphorylase (carboxylating): CaldiYA01_12930.
4. Nicotinate D-ribonucleotide <=> Deamino-NAD+. ATP + Nicotinate D-ribonucleotide <=> Diphosphate + Deamino-NAD+ (R03005, EC 2.7.7.18). Catalysed by nicotinate-nucleotide adenylyltransferase: nadD (CaldiYA01_12580).
5. Deamino-NAD+ => NAD+. ATP + Deamino-NAD+ + L-Glutamine + H2O <=> AMP + Diphosphate + NAD+ + L-Glutamate (R00257, EC 6.3.5.1). Catalysed by NAD+ synthase (glutamine-hydrolysing): nadE (CaldiYA01_21750).

Further reactions:
  Nicotinate D-ribonucleotide <=> Nicotinate. Nicotinate D-ribonucleotide + Diphosphate + ADP + Orthophosphate <=> Nicotinate + 5-Phospho-alpha-D-ribose 1-diphosphate + ATP + H2O + H+ (R01724, EC 6.3.4.21). Catalysed by nicotinate phosphoribosyltransferase: CaldiYA01_16100.
  Nicotinate D-ribonucleoside <=> Nicotinate. Nicotinate D-ribonucleoside + Orthophosphate <=> Nicotinate + alpha-D-Ribose 1-phosphate + H+ (R02295, EC 2.4.2.1). Catalysed by purine-nucleoside phosphorylase: punA (CaldiYA01_07630).
  Deamino-NAD+ => Nicotinate D-ribonucleotide. Deamino-NAD+ + H2O <=> AMP + Nicotinate D-ribonucleotide (R03004, EC 3.6.1.9). Catalysed by nucleoside triphosphate diphosphatase: CaldiYA01_18070.
  NAD+ => Nicotinamide D-ribonucleotide. NAD+ + H2O <=> AMP + Nicotinamide D-ribonucleotide (R00103, EC 3.6.1.9). Catalysed by nucleoside triphosphate diphosphatase: CaldiYA01_18070.
  Nicotinamide D-ribonucleotide <=> NAD+. ATP + Nicotinamide D-ribonucleotide <=> Diphosphate + NAD+ (R00137, EC 2.7.7.18). Catalysed by nicotinate-nucleotide adenylyltransferase: nadD.
  NAD+ => NADP+. ATP + NAD+ <=> ADP + NADP+ (R00104, EC 2.7.1.23). Catalysed by NAD+ kinase: nadK (CaldiYA01_11730).
  Nicotinamide-beta-riboside <=> Nicotinamide. Nicotinamide-beta-riboside + Orthophosphate <=> Nicotinamide + alpha-D-Ribose 1-phosphate (R02294, EC 2.4.2.1). Catalysed by purine-nucleoside phosphorylase: punA.

Modules complete in this genome:
  NAD biosynthesis, aspartate => quinolinate => NAD (M00115)
